Galactose metabolism in Haliaeetus albicilla

Class: Carbohydrate metabolism. Proteins placed by automatic annotation (unreviewed entries).

Member: aldose 1-epimerase (EC 5.1.3.3). Genes: Galm (HALALB_R02251, A0A7K7N378)
  alpha-D-glucose = beta-D-glucose [RHEA:10264]
  alpha-D-galactose = beta-D-galactose [RHEA:28675]
Member: UDP-glucose--hexose-1-phosphate uridylyltransferase (EC 2.7.7.12). Genes: Galt (HALALB_R08579, A0A7K7NHJ4)
  alpha-D-galactose 1-phosphate + UDP-alpha-D-glucose = alpha-D-glucose 1-phosphate + UDP-alpha-D-galactose [RHEA:13989]
Member: UDP-glucose 4-epimerase (EC 5.1.3.2); UDP-N-acetylglucosamine 4-epimerase (EC 5.1.3.7). Genes: Gale (HALALB_R14519, A0A7K7NEE4)
  UDP-alpha-D-glucose = UDP-alpha-D-galactose [RHEA:22168]
  UDP-N-acetyl-alpha-D-glucosamine = UDP-N-acetyl-alpha-D-galactosamine [RHEA:20517]
